# Vitamin digestion and absorption - Prionailurus bengalensis (leopard cat)
KEGG pathway pbg04977
Organism: Prionailurus bengalensis (leopard cat) (Eukaryotes > Animals > Mammals > Carnivora)
Projected from a reference pathway through KEGG orthologs, so not all of it need apply to this organism.
Class: Organismal Systems > Digestive system

Vitamins are a diverse and chemically unrelated group of organic substances that share a common feature of being essential for normal health and well-being. They catalyze numerous biochemical reactions. Because humans and other mammals cannot synthesize these compounds (except for some synthesis of niacin), they must obtain them from exogenous sources via intestinal absorption. Vitamins are classified based on their solubility in water or fat. Most of the water-soluble vitamins are transported across the small intestinal membrane by carrier-mediated mechanisms, but vitamin B12, cobalamin, is transported by a receptor-mediated mechanism. Intestinal absorption of fat-soluble vitamins requires all of the processes needed for fat absorption. After digestion, these vitamins and the products of pancreatic hydrolysis of triglycerides (TG) are emulsified by bile salts to form mixed micelles which are taken up by intestinal enterocytes and incorporated into chylomicrons (CM). CM are then secreted into the lymphatic system, and finally moves into the plasma.

[Interactions and regulation (reference wiring, genes placed by orthology)]
- CUBN binds AMN.
- Cyanocobalamin/Methylcobalamin/Cobamide coenzyme binds the complex of CBLIF + CUBN.
- CBLIF binds Cyanocobalamin/Methylcobalamin/Cobamide coenzyme.
- CBLIF dissociates from Cyanocobalamin/Methylcobalamin/Cobamide coenzyme.
- Cyanocobalamin/Methylcobalamin/Cobamide coenzyme binds MMACHC.
- TCN2 binds Cyanocobalamin/Methylcobalamin/Cobamide coenzyme.
- Retinol binds RBP2.

[Genes]
- LRAT (122475197): lecithin retinol acyltransferase isoform X1 [K00678; EC 2.3.1.135]
- BTD (122492012): biotinidase isoform X1 [K01435; EC 3.5.1.12]
- ABCC1 (122471627): multidrug resistance-associated protein 1 isoform X1 [K05665; EC 7.6.2.3]
- ABCD4 (122469320): lysosomal cobalamin transporter ABCD4 isoform X1 [K05678; EC 7.6.2.8]
- APOA1 (122482999): apolipoprotein A-I [K08757]
- APOA4 (122482996): apolipoprotein A-IV [K08760]
- AWAT2 (122477297): acyl-CoA wax alcohol acyltransferase 2 isoform X1 [K11156; EC 2.3.1.75, 2.3.1.76]
- SCARB1 (122470134): scavenger receptor class B member 1 isoform X1 [K13885]
- PNLIP (122493286): pancreatic triacylglycerol lipase [K14073; EC 3.1.1.3]
- SLC5A6 (122497339): solute carrier family 5 (sodium-dependent multivitamin transporter), member 6 [K14386]
- APOB (122497410): apolipoprotein B-100 [K14462]
- FOLH1B (122483225): putative N-acetylated-alpha-linked acidic dipeptidase isoform X1 [K14592; EC 3.4.17.21]
- SLC19A1 (122491077): solute carrier family 19 (folate transporter), member 1 [K14609]
- SLC23A1 (122478795): solute carrier family 23 (nucleobase transporter), member 1 [K14611]
- 122488323: solute carrier family 23 (nucleobase transporter), member 1 [K14611]
- SLC46A1 (122485172): MFS transporter, PCFT/HCP family, solute carrier family 46 (folate transporter), member 1 [K14613]
- CBLIF (122483823): gastric intrinsic factor [K14615]
- CUBN (122473865): cubilin [K14616]
- LMBRD1 (122489670): LMBR1 domain-containing protein 1 [K14617]
- MMACHC (122480425): cyanocobalamin reductase / alkylcobalamin dealkylase isoform X1 [K14618; EC 1.16.1.6, 2.5.1.151]
- TCN2 (122470980): transcobalamin-2 [K14619]
- SLC52A3 (122496443): riboflavin transporter 2 [K14620]
- PLB1 (122497308): phospholipase B1, membrane-associated [K14621; EC 3.1.1.4, 3.1.1.5]
- RBP2 (122491931): retinol binding protein 2 [K14622]
- AMN (122469575): protein amnionless [K18259]
